pentachlorophenol degradation in Hypericibacter adhaerens
Subsystem of Hypericibacter-adhaerens (paromita98/RECONSTRUCTION-OF-GENOME-SCALE-METABOLIC-MODEL), a genome-scale metabolic model of Hypericibacter adhaerens. It holds 3 reactions.

1. 3-oxoadipate:NAD+ oxidoreductase, EC 1.3.1.32
   H+ + NADH + Maleylacetate -> NAD + 3-Oxoadipate  (cytosol)
   KEGG R02988; MetaNetX MNXR107871

2. 3-oxoadipate:NADP+ oxidoreductase, EC 1.3.1.32
   H+ + NADPH + Maleylacetate -> NADP + 3-Oxoadipate  (cytosol)
   KEGG R02989; MetaNetX MNXR107872

3. maleylacetate reductase, EC 1.3.1.32
   H+ + NADH + 5-Methylmaleylacetate -> NAD + 2-Methyl-3-oxoadipate  (cytosol)